Gut microbiome atlas model msp_0238: genome-scale metabolic model of unclassified Lachnospiraceae (metagenomic species pangenome msp_0238)
An automatically built model of a metagenomic species pangenome from the Human Gut Microbiome Atlas. It has no gene rules.

The model has 1733 reactions, 1656 metabolites and 0 genes. Metabolites by compartment: cytosol 1504, boundary 151, extracellularC 1.
The model file names no subsystems; reactions are grouped by the subsystem or pathway that their identifiers have in BiGG, VMH, KEGG or MetaCyc, so a group may be only a fragment of its pathway.

Subsystems (reactions, genes):
- Reactions with no subsystem: 508, 0
- Transport: 165, 0
- Exchange and demand reactions: 141, 0
- Purine metabolism: 67, 0
- Fatty acid biosynthesis: 47, 0
- Pyrimidine metabolism: 45, 0
- Cysteine and methionine metabolism: 34, 0
- Arginine and proline metabolism: 29, 0
- Porphyrin and chlorophyll metabolism: 27, 0
- Amino sugar and nucleotide sugar metabolism: 22, 0
- Glycolysis / Gluconeogenesis: 21, 0
- Galactose metabolism: 19, 0
- Starch and sucrose metabolism: 18, 0
- Nicotinate and nicotinamide metabolism: 18, 0
- Alanine, aspartate and glutamate metabolism: 18, 0
- Phenylalanine, tyrosine and tryptophan biosynthesis: 18, 0
- Aminoacyl-tRNA biosynthesis: 18, 0
- Pentose and glucuronate interconversions: 17, 0
- Glycine, serine and threonine metabolism: 16, 0
- Lysine biosynthesis: 16, 0
- Terpenoid backbone biosynthesis: 15, 0
- Steroid hormone biosynthesis: 15, 0
- Fructose and mannose metabolism: 14, 0
- One carbon pool by folate: 14, 0
- Pantothenate and CoA biosynthesis: 13, 0
- Valine, leucine and isoleucine biosynthesis: 13, 0
- Pentose phosphate pathway: 13, 0
- Glycerophospholipid metabolism: 12, 0
- Folate biosynthesis: 11, 0
- Ubiquinone and other terpenoid-quinone biosynthesis: 11, 0
- Propanoate metabolism: 11, 0
- Histidine metabolism: 11, 0
- Butanoate metabolism: 11, 0
- Riboflavin metabolism: 10, 0
- Pyruvate metabolism: 10, 0
- Fatty Acid Degradation: 10, 0
- Citrate cycle (TCA cycle): 10, 0
- Thiamine metabolism: 10, 0
- Peptidoglycan biosynthesis: 10, 0
- Glyoxylate and dicarboxylate metabolism: 9, 0
- Glycerolipid metabolism: 9, 0
- Drug metabolism - other enzymes: 9, 0
- Phenylalanine metabolism: 8, 0
- Valine, leucine and isoleucine degradation: 8, 0
- Primary bile acid biosynthesis: 8, 0
- Vitamin B6 metabolism: 7, 0
- Streptomycin biosynthesis: 7, 0
- Sulfur metabolism: 7, 0
- Benzoate degradation: 7, 0
- Phenylpropanoid biosynthesis: 7, 0
- Selenocompound metabolism: 7, 0
- beta-Alanine metabolism: 6, 0
- Inositol phosphate metabolism: 6, 0
- Sphingolipid metabolism: 6, 0
- Ascorbate and aldarate metabolism: 6, 0
- Nitrogen metabolism: 5, 0
- Cyanoamino acid metabolism: 5, 0
- Lysine degradation: 4, 0
- Methane metabolism: 4, 0
- Phosphonate and phosphinate metabolism: 4, 0
- Carbon fixation in photosynthetic organisms: 4, 0
- D-Glutamine and D-glutamate metabolism: 3, 0
- Glutathione metabolism: 3, 0
- D-Alanine metabolism: 3, 0
- Biotin metabolism: 3, 0
- Tyrosine metabolism: 3, 0
- Tryptophan metabolism: 3, 0
- Lipopolysaccharide biosynthesis: 3, 0
- Aminobenzoate degradation: 3, 0
- alpha-Linolenic acid metabolism: 3, 0
- Nitrotoluene degradation: 3, 0
- Taurine and hypotaurine metabolism: 2, 0
- Synthesis and degradation of ketone bodies: 2, 0
- L-idonate degradation: 2, 0
- Tropane, piperidine and pyridine alkaloid biosynthesis: 2, 0
- Chlorocyclohexane and chlorobenzene degradation: 2, 0
- Styrene degradation: 2, 0
- Atrazine degradation: 2, 0
- Butirosin and neomycin biosynthesis: 2, 0
- Naphthalene degradation: 2, 0
- adenosylcobalamin biosynthesis II (aerobic): 2, 0
- Ether lipid metabolism: 2, 0
- superpathway of fatty acid biosynthesis II (plant): 2, 0
- Chloroalkane and chloroalkene degradation: 2, 0
- (aminomethyl)phosphonate degradation: 1, 0
- pyruvate fermentation to acetate and lactate I: 1, 0
- superoxide radicals degradation: 1, 0
- glucose and glucose-1-phosphate degradation: 1, 0
- superpathway of chorismate metabolism: 1, 0
- S-methyl-5-thio-alpha-D-ribose 1-phosphate degradation II: 1, 0
- beta-alanine biosynthesis II: 1, 0
- Fatty acid elongation: 1, 0
- Toluene degradation: 1, 0
- Biosynthesis of siderophore group nonribosomal peptides: 1, 0
- superpathway of (Kdo)2-lipid A biosynthesis: 1, 0
- succinoglycan biosynthesis: 1, 0
- D-arabinose degradation II: 1, 0
- 4-hydroxyphenylacetate degradation: 1, 0
- sedoheptulose bisphosphate bypass: 1, 0
- L-lysine biosynthesis I: 1, 0
- C5-Branched dibasic acid metabolism: 1, 0
- glycocholate metabolism (bacteria): 1, 0
- Furfural degradation: 1, 0
- methylglyoxal degradation VI: 1, 0
- superpathway of seleno-compound metabolism: 1, 0
- D-Arginine and D-ornithine metabolism: 1, 0
- enterobacterial common antigen biosynthesis: 1, 0
- lactose degradation II: 1, 0
- Polycyclic aromatic hydrocarbon degradation: 1, 0
- poly(ribitol phosphate) wall teichoic acid biosynthesis I (B. subtilis): 1, 0
- acetyl-CoA fermentation to butanoate II: 1, 0
- Biosynthesis of ansamycins: 1, 0
- superpathway of L-arginine and L-ornithine degradation: 1, 0
- long-chain fatty acid activation: 1, 0
- N-Glycan biosynthesis: 1, 0
- S-adenosyl-L-methionine cycle I: 1, 0
- Glycosphingolipid biosynthesis - ganglio series: 1, 0
- UREA CYCLE: 1, 0
- vancomycin resistance I: 1, 0
- Biosynthesis of unsaturated fatty acids: 1, 0
- heptadecane biosynthesis: 1, 0
- 9-decynoate biosynthesis: 1, 0
- superpathway of cytosolic glycolysis (plants), pyruvate dehydrogenase and TCA cycle: 1, 0
- superpathway of branched chain amino acid biosynthesis: 1, 0
- spermine and spermidine degradation I: 1, 0
- superpathway of phospholipid biosynthesis I (bacteria): 1, 0
- sulfide oxidation III (persulfide dioxygenase): 1, 0
- ketogluconate metabolism: 1, 0
- ATP biosynthesis: 1, 0
- L-leucine degradation I: 1, 0

Biomass reaction Biomass_Bacteria: 54.613 H2O + 59.98 ATP + 0.001787 NAD + 4.5e-05 NADH + 0.000335 NADPH + 0.000112 NADP + 0.000168 CoA + 0.01128 NH3 + 0.000223 FAD + 0.000223 Pyridoxal phosphate + 0.000223 S-Adenosyl-L-methionine + 0.000279 Acetyl-CoA + 0.2557 L-Glutamate + 0.000223 Heme + 0.003008 Mn2+ + 0.5953 Glycine + 0.003008 Zn2+ + 0.4991 L-Alanine + 0.2091 GTP + 0.3334 L-Lysine + 0.2342 L-Aspartate + 0.000223 GSH + 0.00376 Sulfate + 0.2874 L-Arginine + 0.1298 CTP + 0.2557 L-Glutamine + 0.2097 L-Serine + 0.000223 TPP + 0.003008 Cu2+ + 0.1493 L-Methionine + 0.1401 UTP + 0.004512 Ca2+ + 0.05523 L-Tryptophan + 0.18 L-Phenylalanine + 0.134 L-Tyrosine + 3.1e-05 Malonyl-CoA + 9.8e-05 Succinyl-CoA + 0.08899 L-Cysteine + 0.000223 Tetrahydrofolate + 0.004512 Cl- + 0.4378 L-Leucine + 0.02481 dATP + 0.03327 Putrescine + 0.0921 L-Histidine + 0.000223 5-10-Methylenetetrahydrofolate + 0.2148 L-Proline + 0.2342 L-Asparagine + 0.003008 Co2+ + 0.4119 L-Valine + 0.2465 L-Threonine + 0.000223 10-Formyltetrahydrofolate + 0.000223 Chorismate + 0.000223 Riboflavin + 0.02561 dGTP + 0.007519 Mg + 0.006744 Spermidine + 0.2823 L-Isoleucine + 0.000223 5-Methyltetrahydrofolate + 0.02561 dCTP + 0.02481 TTP + 0.000223 Siroheme + 5.5e-05 Bactoprenyl diphosphate + 0.006767 Fe2+ + 0.006767 fe3 + 0.001345 two linked disacharide tripeptide murein units (uncrosslinked, middle of chain) + 0.000605 two disacharide linked murein units, tripeptide crosslinked tetrapeptide (A2pm->D-ala) (middle of chain) + 0.005381 two linked disacharide tetrapeptide murein units (uncrosslinked, middle of chain) + 0.005448 two disacharide linked murein units, tetrapeptide corsslinked tetrapeptide (A2pm->D-ala) (middle of chain) + 0.000673 three disacharide linked murein units (tetrapeptide crosslinked tetrapeptide (A2pm->D-ala) & tetrapeptide corsslinked tetrapeptide (A2pm->D-ala)) (middle of chain) => 59.81 ADP + 58.8062 Phosphate + 0.7498 PPi + 59.81 H+ + Biomass